L-arginine biosynthesis in Virgibacillus indicus

Class: Amino-acid biosynthesis. Proteins placed by automatic annotation (unreviewed entries).

Sub-pathway: N(2)-acetyl-L-ornithine from L-glutamate
Step 1 of 4: amino-acid N-acetyltransferase (EC 2.3.1.1); glutamate N-acetyltransferase (EC 2.3.1.35). Genes: argJ (CIL03_14165, A0A265N954)
  L-glutamate + acetyl-CoA = N-acetyl-L-glutamate + CoA + H(+) [RHEA:24292]
  N(2)-acetyl-L-ornithine + L-glutamate = N-acetyl-L-glutamate + L-ornithine [RHEA:15349]
Step 2 of 4: acetylglutamate kinase (EC 2.7.2.8). Genes: argB (CIL03_14170, A0A265N7P2)
  N-acetyl-L-glutamate + ATP = N-acetyl-L-glutamyl 5-phosphate + ADP [RHEA:14629]
Step 3 of 4: N-acetyl-gamma-glutamyl-phosphate reductase (EC 1.2.1.38). Genes: argC (CIL03_14160, A0A265N7Q4)
  N-acetyl-L-glutamate 5-semialdehyde + phosphate + NADP(+) = N-acetyl-L-glutamyl 5-phosphate + NADPH + H(+) [RHEA:21588]
Step 4 of 4: acetylornithine transaminase (EC 2.6.1.11). Genes: argD (CIL03_14175, A0A265N757)
  N(2)-acetyl-L-ornithine + 2-oxoglutarate = N-acetyl-L-glutamate 5-semialdehyde + L-glutamate [RHEA:18049]

Sub-pathway: carbamoyl phosphate from bicarbonate
Step 1 of 1: carbamoyl-phosphate synthase (glutamine-hydrolyzing) (EC 6.3.5.5). Genes: carA (CIL03_04370, A0A265NEC9)
  hydrogencarbonate + L-glutamine + 2 ATP + H2O = carbamoyl phosphate + L-glutamate + 2 ADP + phosphate + 2 H(+) [RHEA:18633]
  L-glutamine + H2O = L-glutamate + NH4(+) [RHEA:15889]
Step 1 of 1: carbamoyl-phosphate synthase (glutamine-hydrolyzing) (EC 6.3.5.5); carbamoyl-phosphate synthase (ammonia) (EC 6.3.4.16). Genes: carB (CIL03_04365, A0A265NEZ3)
  hydrogencarbonate + L-glutamine + 2 ATP + H2O = carbamoyl phosphate + L-glutamate + 2 ADP + phosphate + 2 H(+) [RHEA:18633]
  hydrogencarbonate + NH4(+) + 2 ATP = carbamoyl phosphate + 2 ADP + phosphate + 2 H(+) [RHEA:18029]

Sub-pathway: L-arginine from L-ornithine and carbamoyl phosphate
Step 2 of 3: argininosuccinate synthase (EC 6.3.4.5). Genes: argG (CIL03_06455, A0A265NBE0)
  L-citrulline + L-aspartate + ATP = 2-(N(omega)-L-arginino)succinate + AMP + diphosphate + H(+) [RHEA:10932]
Step 3 of 3: argininosuccinate lyase (EC 4.3.2.1). Genes: argH (CIL03_06450, A0A265NC03)
  2-(N(omega)-L-arginino)succinate = fumarate + L-arginine [RHEA:24020]

Not placed at a step:
Other members. Genes: argR (CIL03_02435, A0A265NEY7)
